Molybdopterin biosynthesis in Halohasta litchfieldiae

Class: Cofactor biosynthesis. Proteins placed by automatic annotation (unreviewed entries).

Member: GTP 3',8-cyclase (EC 4.1.99.22). Genes: moaA (SAMN05444271_11264, A0A1H6UZA4)
  GTP + AH2 + S-adenosyl-L-methionine = (8S)-3',8-cyclo-7,8-dihydroguanosine 5'-triphosphate + 5'-deoxyadenosine + L-methionine + A + H(+) [RHEA:49576]
Member: cyclic pyranopterin monophosphate synthase (EC 4.6.1.17). Genes: moaC (SAMN05444271_11656, A0A1H6VFQ8)
  (8S)-3',8-cyclo-7,8-dihydroguanosine 5'-triphosphate = cyclic pyranopterin phosphate + diphosphate [RHEA:49580]
Other members. Genes: SAMN05444271_11523 (A0A1H6V3R1), SAMN05444271_11522 (A0A1H6VG98)
